Gut microbiome atlas model msp_1383c: One carbon pool by folate
Organism: unclassified Lachnoclostridium (metagenomic species pangenome msp_1383c)
5 reactions.
The model file names no subsystems; reactions are grouped by the subsystem or pathway that their identifiers have in BiGG, VMH, KEGG or MetaCyc, so a group may be only a fragment of its pathway.

- ATP + 5-Formyltetrahydrofolate → ADP + Phosphate + 5-10-Methenyltetrahydrofolate in the cytosol. 5-Formyltetrahydrofolate cyclo-ligase (ADP-forming) (EC 6.3.3.2), no gene assigned.
- H2O + 5-10-Methenyltetrahydrofolate + GAR → 2 H+ + Tetrahydrofolate + N-Formyl-GAR in the cytosol. rxn03005 (EC 2.1.2.2), no gene assigned.
- ATP + Formate + Tetrahydrofolate → ADP + Phosphate + 10-Formyltetrahydrofolate in the cytosol. Formate:tetrahydrofolate ligase (ADP-forming) (EC 3.5.4.9, 6.3.4.3), no gene assigned.
- 2 NAD + Tetrahydrofolate ⇌ 2 NADH + 2 H+ + Folate in the cytosol. 5,6,7,8-Tetrahydrofolate:NAD+ oxidoreductase (EC 1.5.1.3), no gene assigned.
- NADH + H+ + 5-10-Methylenetetrahydrofolate → NAD + 5-Methyltetrahydrofolate in the cytosol. 5-methyltetrahydrofolate:NAD+ oxidoreductase (EC 1.5.1.20), no gene assigned.